# Lipid metabolism > galactolipid and sulfolipid biosynthesis > galactolipid galactosyltransferase (SFR2)

Organism: Carpinus fangiana
Source: MapMan bin assignment (PLAZA 5.0)

Genes assigned to this bin (1):
- Cfa015683

Identifier: 5.3.4
Parent bin: Lipid metabolism > galactolipid and sulfolipid biosynthesis
